One subsystem of Gut microbiome atlas model msp_0616, a genome-scale metabolic model of Prevotella buccae (metagenomic species pangenome msp_0616): 10 reactions.
The model file names no subsystems; reactions are grouped by the subsystem or pathway that their identifiers have in BiGG, VMH, KEGG or MetaCyc, so a group may be only a fragment of its pathway.

1. 5'-deoxy-5-fluorocytidine aminohydrolase, EC 3.5.4.5
   NH3 + Doxifluridine → H2O + H+ + 5'-Deoxy-5-fluorocytidine  (cytosol)

2. 5-fluorouridine:phosphate alpha-D-ribosyltransferase, EC 2.4.2.3
   Ribose 1-phosphate + 5-FU ⇌ Phosphate + H+ + 5-Fluorouridine  (cytosol)

3. ATP:5-fluorouridine 5'-phosphotransferase, EC 2.7.1.48
   ATP + 5-Fluorouridine ⇌ ADP + 5-Fluorouridine monophosphate  (cytosol)

4. 5-fluorouridine monophosphate:diphosphate, EC 2.4.2.10
   PRPP + 5-FU → PPi + 5-Fluorouridine monophosphate  (cytosol)

5. ATP:5-fluorodeoxyuridine 5'-phosphotransferase, EC 2.7.1.21
   ATP + Floxuridine → ADP + 5-Fluorodeoxyuridine monophosphate  (cytosol)

6. 6-thioinosine 5'-monophosphate:diphosphate, EC 2.4.2.8
   PRPP + Mercaptopurine ⇌ PPi + 6-Thioinosine 5'-monophosphate  (cytosol)

7. 6-thioinosine 5'-monophosphate:NAD+ oxidoreductase, EC 1.1.1.205
   H2O + NAD + 6-Thioinosine 5'-monophosphate ⇌ NADH + H+ + 6-Thioxanthine 5'-monophosphate  (cytosol)

8. 6-methylthiopurine 5'-monophosphate ribonucleotide:diphosphate, EC 2.4.2.8
   PRPP + 6-Methylmercaptopurine → PPi + 6-Methylthioinosine-5'-monophosphate  (cytosol)

9. 6-thioguanosine monophosphate:diphosphate, EC 2.4.2.8
   PRPP + Thioguanine ⇌ PPi + 6-Thioguanosine monophosphate  (cytosol)

10. 6-thioxanthine 5'-monophosphate:L-glutamine amido-ligase, EC 6.3.5.2
   PPi + AMP + L-Glutamate + H+ + 6-Thioguanosine monophosphate → H2O + ATP + L-Glutamine + 6-Thioxanthine 5'-monophosphate  (cytosol)

Subsystem: Drug metabolism - other enzymes